Pathway: Cysteine and methionine metabolism - Methanoregula formicica
KEGG pathway mfo00270
Organism: Methanoregula formicica (Prokaryotes > Archaea > Methanobacteriota > Methanoregula)
Genes are placed on KEGG's reference pathway by orthology. The organism may not use every step.
Class: Metabolism > Amino acid metabolism

Cysteine and methionine are sulfur-containing amino acids. Cysteine is synthesized from serine through different pathways in different organism groups. In bacteria and plants, cysteine is converted from serine (via acetylserine) by transfer of hydrogen sulfide. In animals, methionine-derived homocysteine is used as sulfur source and its condensation product with serine (cystathionine) is converted to cysteine. Cysteine is metabolized to pyruvate in multiple routes. Methionine is an essential amino acid, which animals cannot synthesize. In bacteria and plants, methionine is synthesized from aspartate. S-Adenosylmethionine (SAM), synthesized from methionine and ATP, is a methyl group donor in many important transfer reactions including DNA methylation for regulation of gene expression. SAM may also be used to regenerate methionine in the methionine salvage pathway.

## Methionine biosynthesis, aspartate => homoserine => methionine (module M00017, partly present)
1) L-Aspartate => 4-Phospho-L-aspartate. ATP + L-Aspartate <=> ADP + 4-Phospho-L-aspartate (R00480, EC 2.7.2.4). Catalysed by aspartate kinase: Metfor_0058.
2) 4-Phospho-L-aspartate => L-Aspartate 4-semialdehyde. L-Aspartate 4-semialdehyde + Orthophosphate + NADP+ <=> 4-Phospho-L-aspartate + NADPH + H+ (R02291, EC 1.2.1.11). Catalysed by aspartate-semialdehyde dehydrogenase: Metfor_1772.
3) L-Aspartate 4-semialdehyde <=> L-Homoserine. L-Homoserine + NAD+ <=> L-Aspartate 4-semialdehyde + NADH + H+ (R01773, EC 1.1.1.3). Catalysed by homoserine dehydrogenase: Metfor_1501. Alternatively: L-Homoserine + NADP+ <=> L-Aspartate 4-semialdehyde + NADPH + H+ (R01775, EC 1.1.1.3). Catalysed by homoserine dehydrogenase: Metfor_1501.
4) L-Homoserine <=> O-Succinyl-L-homoserine. Succinyl-CoA + L-Homoserine <=> CoA + O-Succinyl-L-homoserine (R01777, EC 2.3.1.46). Catalysed by homoserine O-acetyltransferase/O-succinyltransferase: Metfor_2475.
5) O-Succinyl-L-homoserine => L-Cystathionine. Reaction R03260. No gene is listed for this step.
6) From the product of step 3: L-Homoserine => O-Phospho-L-homoserine. Reaction R01771. No gene is listed for this step.
7) O-Phospho-L-homoserine => L-Cystathionine. Reaction R13363. No gene is listed for this step.
8) L-Cystathionine => L-Homocysteine. Reaction R01286. No gene is listed for this step.
9) L-Homocysteine => L-Methionine. 5-Methyltetrahydropteroyltri-L-glutamate + L-Homocysteine <=> Tetrahydropteroyltri-L-glutamate + L-Methionine (R04405, EC 2.1.1.14). Catalysed by 5-methyltetrahydropteroyltriglutamate--homocysteine methyltransferase: Metfor_0231.

## Methionine degradation (module M00035, partly present)
1) L-Methionine => S-Adenosyl-L-methionine. Orthophosphate + Diphosphate + S-Adenosyl-L-methionine <=> ATP + L-Methionine + H2O (R00177, EC 2.5.1.6). Catalysed by S-adenosylmethionine synthetase: Metfor_2314.
2) S-Adenosyl-L-methionine => S-Adenosyl-L-homocysteine. Reaction R04858. No gene is listed for this step.
3) S-Adenosyl-L-homocysteine => L-Homocysteine. S-Adenosyl-L-homocysteine + H2O <=> Adenosine + L-Homocysteine (R00192, EC 3.13.2.1). Catalysed by adenosylhomocysteinase: Metfor_2547.
4) L-Serine + L-Homocysteine => L-Cystathionine. Reaction R01290. No gene is listed for this step.

## Further reactions
- S-Methyl-5-thio-D-ribose 1-phosphate <=> S-Methyl-5-thio-D-ribulose 1-phosphate (R04420, EC 5.3.1.23). Catalysed by methylthioribose-1-phosphate isomerase: Metfor_1136.
- L-Serine <=> O-Acetyl-L-serine. L-Serine + Acetyl-CoA <=> O-Acetyl-L-serine + CoA (R00586, EC 2.3.1.30). Catalysed by serine O-acetyltransferase: Metfor_2462.
- Methanethiol => L-Methionine. O-Acetyl-L-homoserine + Methanethiol <=> L-Methionine + Acetate (R00651, EC 2.5.1.49). Catalysed by O-acetylhomoserine (thiol)-lyase: Metfor_2474.
- 5'-Methylthioadenosine => 5'-S-Methyl-5'-thioinosine. 5'-Methylthioadenosine + H2O <=> 5'-S-Methyl-5'-thioinosine + Ammonia (R09660, EC 3.5.4.31). Catalysed by 5-methylthioadenosine/S-adenosylhomocysteine deaminase: Metfor_2069.
- 5'-S-Methyl-5'-thioinosine => S-Methyl-5-thio-D-ribose 1-phosphate. 5'-S-Methyl-5'-thioinosine + Orthophosphate <=> Hypoxanthine + S-Methyl-5-thio-D-ribose 1-phosphate (R09668, EC 2.4.2.44). Catalysed by 5'-methylthioinosine phosphorylase: Metfor_2070.
- L-Aspartate 4-semialdehyde => L-Homocysteine. Hydrogen sulfide + L-Aspartate 4-semialdehyde + 2 Reduced ferredoxin + 2 H+ <=> L-Homocysteine + H2O + 2 Oxidized ferredoxin (R12505, EC 2.8.1.16). Catalysed by L-aspartate semialdehyde sulfurtransferase: Metfor_2035; L-aspartate semialdehyde sulfurtransferase ferredoxin: Metfor_2034.
- S-Inosyl-L-homocysteine => S-Adenosyl-L-homocysteine. S-Adenosyl-L-homocysteine + H2O <=> S-Inosyl-L-homocysteine + Ammonia (R00193, EC 3.5.4.28). Catalysed by 5-methylthioadenosine/S-adenosylhomocysteine deaminase: Metfor_2069.
- L-Homoserine => O-Acetyl-L-homoserine. Acetyl-CoA + L-Homoserine <=> CoA + O-Acetyl-L-homoserine (R01776, EC 2.3.1.31). Catalysed by homoserine O-acetyltransferase/O-succinyltransferase: Metfor_2475.
- O-Acetyl-L-homoserine => L-Homocysteine. O-Acetyl-L-homoserine + Hydrogen sulfide <=> L-Homocysteine + Acetate (R01287, EC 2.5.1.49). Catalysed by O-acetylhomoserine (thiol)-lyase: Metfor_2474.
- O-Acetyl-L-homoserine => L-Homocysteine. O-Acetyl-L-homoserine + Thiosulfate + Thioredoxin + H+ <=> L-Homocysteine + Sulfite + Thioredoxin disulfide + Acetate (R02026). Catalysed by O-acetylhomoserine (thiol)-lyase: Metfor_2474.
- 2-Oxobutanoate <=> (S)-2-Aminobutanoate. (S)-2-Aminobutanoate + 2-Oxoglutarate <=> 2-Oxobutanoate + L-Glutamate (R10991, EC 2.6.1.42). Catalysed by branched-chain amino acid aminotransferase: Metfor_1744.
- 3-Sulfino-L-alanine => 3-Sulfinylpyruvate. 3-Sulfino-L-alanine + 2-Oxoglutarate <=> 3-Sulfinylpyruvate + L-Glutamate (R02619, EC 2.6.1.1). Catalysed by aspartate aminotransferase: Metfor_0112, Metfor_1448.
- L-Cysteine <=> Mercaptopyruvate. L-Cysteine + 2-Oxoglutarate <=> Mercaptopyruvate + Glutamate (R00896, EC 2.6.1.1). Catalysed by aspartate aminotransferase: Metfor_0112, Metfor_1448.
- L-Cysteate <=> 3-Sulfopyruvate. L-Cysteate + 2-Oxoglutarate <=> 3-Sulfopyruvate + L-Glutamate (R02433, EC 2.6.1.1). Catalysed by aspartate aminotransferase: Metfor_0112, Metfor_1448.
- 3-Phosphonooxypyruvate <=> 3-Phospho-D-glycerate. 3-Phospho-D-glycerate + NAD+ <=> 3-Phosphonooxypyruvate + NADH + H+ (R01513, EC 1.1.1.95). Catalysed by D-3-phosphoglycerate dehydrogenase / 2-oxoglutarate reductase: Metfor_0589.
- (2R)-3-Sulfolactate <=> 3-Sulfopyruvate. (2R)-3-Sulfolactate + NAD+ <=> 3-Sulfopyruvate + NADH + H+ (R07136, EC 1.1.1.37). Catalysed by malate dehydrogenase: Metfor_2164, Metfor_2697.

## Other genes on the map
- Metfor_2463: cysteine synthase

## Modules complete in this genome
- Cysteine biosynthesis, serine => cysteine (M00021)
